Glutathione metabolism in Actinomadura syzygii

Class: Sulfur metabolism. Proteins placed by automatic annotation (unreviewed entries).

Member: glutathione gamma-glutamate hydrolase (EC 3.4.19.13); gamma-glutamyltransferase (EC 2.3.2.2). Genes: ggt (FXF65_25710, A0A5D0U0G9)
  glutathione + H2O = L-cysteinylglycine + L-glutamate [RHEA:28807]
  an S-substituted glutathione + H2O = an S-substituted L-cysteinylglycine + L-glutamate [RHEA:59468]
  an N-terminal (5-L-glutamyl)-[peptide] + an alpha-amino acid = 5-L-glutamyl amino acid + an N-terminal L-alpha-aminoacyl-[peptide] [RHEA:23904]
